Na+-translocating Fd:NADH oxidoreductase in Parasedimentitalea marina W43

Genome GCF_004006175.1 (Alphaproteobacteria); 1 of 6 orthologous groups present.

- RnfB, Na+-translocating ferredoxin:NAD+ oxidoreductase RNF, RnfB subunit (COG2878; EC 7.2.1.2): EBB79_RS07670 (WP_127748362.1, 434 aa)
Not found in this genome: RnfA (COG4657), RnfC (COG4656), RnfD (COG4658), RnfE (COG4660), RnfG (COG4659)
